Organism: Megaselia scalaris. Proteins placed by automatic annotation (unreviewed entries).

Sub-pathway: L-proline from L-glutamate 5-semialdehyde
Step 1 of 1: pyrroline-5-carboxylate reductase (EC 1.5.1.2). Genes: MESCA004143 (T1GKW2)
  L-proline + NADP(+) = (S)-1-pyrroline-5-carboxylate + NADPH + 2 H(+) [RHEA:14109]
  L-proline + NAD(+) = (S)-1-pyrroline-5-carboxylate + NADH + 2 H(+) [RHEA:14105]

Pathway: L-proline biosynthesis (amino-acid biosynthesis) in Megaselia scalaris.
